# PSME_00026978 targets

Organism: Pseudotsuga menziesii
Source: PlantRegMap
Method: promoter scan with the factor's binding motif, no further support

Genes with the motif in their promoter (581):
PSME_00000036, PSME_00000108, PSME_00000380, PSME_00000475, PSME_00000805, PSME_00000845, PSME_00000852, PSME_00000876, PSME_00000892, PSME_00000986, PSME_00001154, PSME_00001169, PSME_00001351, PSME_00001409, PSME_00001411, PSME_00001483, PSME_00001938, PSME_00002163, PSME_00002175, PSME_00002238, PSME_00002272, PSME_00002623, PSME_00002626, PSME_00002680, PSME_00002817,
PSME_00002880, PSME_00002976, PSME_00003023, PSME_00003381, PSME_00003423, PSME_00003701, PSME_00003763, PSME_00003802, PSME_00003827, PSME_00003881, PSME_00003895, PSME_00003923, PSME_00003941, PSME_00003956, PSME_00003972, PSME_00004001, PSME_00004088, PSME_00004131, PSME_00004191, PSME_00004355, PSME_00004437, PSME_00004438, PSME_00004584, PSME_00004640, PSME_00004962,
PSME_00004963, PSME_00005028, PSME_00005050, PSME_00005293, PSME_00005300, PSME_00005496, PSME_00005636, PSME_00005688, PSME_00005775, PSME_00005902, PSME_00005969, PSME_00006015, PSME_00006017, PSME_00006021, PSME_00006139, PSME_00006345, PSME_00006388, PSME_00006412, PSME_00006511, PSME_00006568, PSME_00006737, PSME_00006787, PSME_00006790, PSME_00006870, PSME_00006877,
PSME_00007168, PSME_00007328, PSME_00007414, PSME_00007422, PSME_00007798, PSME_00007989, PSME_00007990, PSME_00008049, PSME_00008177, PSME_00008588, PSME_00008683, PSME_00008947, PSME_00009069, PSME_00009144, PSME_00009218, PSME_00009227, PSME_00009406, PSME_00009488, PSME_00009560, PSME_00009563, PSME_00009586, PSME_00009700, PSME_00009837, PSME_00009988, PSME_00010028,
PSME_00010118, PSME_00010195, PSME_00010378, PSME_00010405, PSME_00010407, PSME_00010408, PSME_00010690, PSME_00010804, PSME_00010877, PSME_00010881, PSME_00010967, PSME_00010994, PSME_00011004, PSME_00011056, PSME_00011082, PSME_00011199, PSME_00011294, PSME_00011357, PSME_00011774, PSME_00011913, PSME_00012148, PSME_00012180, PSME_00012259, PSME_00012268, PSME_00012317,
PSME_00012468, PSME_00012692, PSME_00012777, PSME_00012877, PSME_00013172, PSME_00013247, PSME_00013312, PSME_00013337, PSME_00013341, PSME_00013374, PSME_00013396, PSME_00013463, PSME_00013508, PSME_00013585, PSME_00013646, PSME_00013736, PSME_00013749, PSME_00013857, PSME_00014022, PSME_00014044, PSME_00014052, PSME_00014180, PSME_00014232, PSME_00014233, PSME_00014296,
PSME_00014326, PSME_00014482, PSME_00014663, PSME_00014881, PSME_00015016, PSME_00015064, PSME_00015139, PSME_00015148, PSME_00015263, PSME_00015292, PSME_00015428, PSME_00015568, PSME_00015659, PSME_00015864, PSME_00015931, PSME_00016073, PSME_00016074, PSME_00016075, PSME_00016077, PSME_00016083, PSME_00016101, PSME_00016110, PSME_00016277, PSME_00016350, PSME_00016351,
PSME_00016382, PSME_00016453, PSME_00016467, PSME_00016717, PSME_00016871, PSME_00016998, PSME_00017042, PSME_00017044, PSME_00017066, PSME_00017170, PSME_00017257, PSME_00017446, PSME_00017519, PSME_00017628, PSME_00017780, PSME_00017836, PSME_00017842, PSME_00017986, PSME_00018033, PSME_00018126, PSME_00018700, PSME_00018811, PSME_00018815, PSME_00018817, PSME_00019196,
PSME_00019224, PSME_00019341, PSME_00019344, PSME_00019427, PSME_00019428, PSME_00019479, PSME_00019489, PSME_00019539, PSME_00019621, PSME_00019684, PSME_00019792, PSME_00019857, PSME_00020101, PSME_00020310, PSME_00020585, PSME_00020611, PSME_00020644, PSME_00020674, PSME_00020686, PSME_00020747, PSME_00020812, PSME_00020814, PSME_00020861, PSME_00020918, PSME_00021125,
PSME_00021158, PSME_00021195, PSME_00021284, PSME_00021426, PSME_00021510, PSME_00021688, PSME_00021839, PSME_00021974, PSME_00022120, PSME_00022145, PSME_00022150, PSME_00022171, PSME_00022251, PSME_00022568, PSME_00022708, PSME_00022722, PSME_00022723, PSME_00022730, PSME_00022732, PSME_00022943, PSME_00023039, PSME_00023191, PSME_00023209, PSME_00023432, PSME_00023482,
PSME_00023649, PSME_00023700, PSME_00023703, PSME_00023836, PSME_00023875, PSME_00023880, PSME_00024080, PSME_00024377, PSME_00024527, PSME_00024595, PSME_00024602, PSME_00024837, PSME_00024866, PSME_00025016, PSME_00025209, PSME_00025234, PSME_00025395, PSME_00025511, PSME_00025523, PSME_00025853, PSME_00025892, PSME_00026226, PSME_00026381, PSME_00026468, PSME_00026541,
PSME_00026578, PSME_00026677, PSME_00026702, PSME_00026747, PSME_00027004, PSME_00027058, PSME_00027201, PSME_00027284, PSME_00027297, PSME_00027316, PSME_00027344, PSME_00027371, PSME_00027426, PSME_00027438, PSME_00027573, PSME_00027631, PSME_00027655, PSME_00027820, PSME_00027853, PSME_00027868, PSME_00028024, PSME_00028075, PSME_00028209, PSME_00028236, PSME_00028407,
PSME_00028516, PSME_00028517, PSME_00028916, PSME_00028925, PSME_00028932, PSME_00028952, PSME_00029180, PSME_00029216, PSME_00029246, PSME_00029334, PSME_00029553, PSME_00030269, PSME_00030436, PSME_00030714, PSME_00030874, PSME_00031000, PSME_00031396, PSME_00031555, PSME_00031633, PSME_00031957, PSME_00032129, PSME_00032153, PSME_00032244, PSME_00032297, PSME_00032334,
PSME_00032549, PSME_00032588, PSME_00032634, PSME_00032924, PSME_00033013, PSME_00033094, PSME_00033135, PSME_00033290, PSME_00033439, PSME_00033710, PSME_00033756, PSME_00033843, PSME_00033974, PSME_00033983, PSME_00034259, PSME_00034736, PSME_00034747, PSME_00034852, PSME_00034854, PSME_00034971, PSME_00034972, PSME_00034973, PSME_00035003, PSME_00035153, PSME_00035263,
PSME_00035288, PSME_00035487, PSME_00035511, PSME_00035657, PSME_00035702, PSME_00035746, PSME_00035981, PSME_00036137, PSME_00036255, PSME_00036274, PSME_00036323, PSME_00036654, PSME_00036702, PSME_00036749, PSME_00036870, PSME_00037168, PSME_00037227, PSME_00037468, PSME_00037485, PSME_00037491, PSME_00037660, PSME_00037684, PSME_00037687, PSME_00037700, PSME_00037843,
PSME_00037906, PSME_00037929, PSME_00037970, PSME_00037976, PSME_00037977, PSME_00038043, PSME_00038196, PSME_00038207, PSME_00038359, PSME_00038402, PSME_00038429, PSME_00038702, PSME_00038720, PSME_00038821, PSME_00038842, PSME_00039112, PSME_00039170, PSME_00039226, PSME_00039290, PSME_00039439, PSME_00039628, PSME_00039651, PSME_00039776, PSME_00039825, PSME_00039997,
PSME_00040036, PSME_00040095, PSME_00040127, PSME_00040128, PSME_00040364, PSME_00040415, PSME_00040491, PSME_00040632, PSME_00040694, PSME_00040836, PSME_00040843, PSME_00041014, PSME_00041015, PSME_00041149, PSME_00041236, PSME_00041548, PSME_00041750, PSME_00041895, PSME_00042018, PSME_00042024, PSME_00042033, PSME_00042164, PSME_00042476, PSME_00042732, PSME_00042940,
PSME_00043053, PSME_00043059, PSME_00043138, PSME_00043154, PSME_00043309, PSME_00043483, PSME_00043584, PSME_00043798, PSME_00043827, PSME_00044021, PSME_00044025, PSME_00044069, PSME_00044491, PSME_00044703, PSME_00044843, PSME_00044965, PSME_00045074, PSME_00045171, PSME_00045262, PSME_00045531, PSME_00045539, PSME_00045638, PSME_00045671, PSME_00046007, PSME_00046048,
PSME_00046064, PSME_00046070, PSME_00046162, PSME_00046310, PSME_00046330, PSME_00046370, PSME_00046372, PSME_00046433, PSME_00046456, PSME_00046546, PSME_00046820, PSME_00046900, PSME_00046926, PSME_00046929, PSME_00046955, PSME_00046961, PSME_00047002, PSME_00047031, PSME_00047150, PSME_00047187, PSME_00047441, PSME_00047663, PSME_00047761, PSME_00047903, PSME_00048038,
PSME_00048087, PSME_00048100, PSME_00048104, PSME_00048222, PSME_00048294, PSME_00048323, PSME_00048471, PSME_00048571, PSME_00048921, PSME_00049073, PSME_00049266, PSME_00049446, PSME_00049570, PSME_00049571, PSME_00049603, PSME_00049791, PSME_00049826, PSME_00049867, PSME_00049872, PSME_00049946, PSME_00049973, PSME_00050424, PSME_00050456, PSME_00050546, PSME_00050613,
PSME_00050643, PSME_00050913, PSME_00051056, PSME_00051348, PSME_00051457, PSME_00051484, PSME_00051589, PSME_00051646, PSME_00051657, PSME_00051667, PSME_00051671, PSME_00051751, PSME_00051883, PSME_00051978, PSME_00052018, PSME_00052063, PSME_00052353, PSME_00052443, PSME_00052672, PSME_00052797, PSME_00052885, PSME_00052994, PSME_00053121, PSME_00053129, PSME_00053215,
PSME_00053245, PSME_00053389, PSME_00053394, PSME_00053395, PSME_00053463, PSME_00053687, PSME_00053857, PSME_00053887, PSME_00053987, PSME_00054155, PSME_00054354, PSME_00054416, PSME_00054431, PSME_00054447, PSME_00054527, PSME_00054609, PSME_00054643, PSME_00054681, PSME_00054748, PSME_00054841, PSME_00054958, PSME_00055073, PSME_00055353, PSME_00055416, PSME_00055490,
PSME_00055714, PSME_00055764, PSME_00055886, PSME_00056093, PSME_00056104, PSME_00056129, PSME_00056177, PSME_00056217, PSME_00056257, PSME_00056306, PSME_00056386, PSME_00056415, PSME_00056438, PSME_00056450, PSME_00056456, PSME_00056495, PSME_00056546, PSME_00056610, PSME_00056611, PSME_00056625, PSME_00056772, PSME_00056972, PSME_00057014, PSME_00057067, PSME_00057104,
PSME_00057106, PSME_00057140, PSME_00057173, PSME_00057180, PSME_00057217, PSME_00057223
